Pathway: Aminobenzoate degradation - Mycobacterium ulcerans
KEGG pathway mul00627
Organism: Mycobacterium ulcerans (Prokaryotes > Bacteria > Actinomycetota > Mycobacterium)
Derived from the reference map by orthology, which does not show that the pathway is active here.
Class: Metabolism > Xenobiotics biodegradation and metabolism

Reactions:
  Crotonoyl-CoA => (S)-3-Hydroxybutanoyl-CoA. (S)-3-Hydroxybutanoyl-CoA <=> Crotonoyl-CoA + H2O (R03026, EC 4.2.1.17). Catalysed by enoyl-CoA hydratase: echA8 (MUL_0210), echA12 (MUL_1480), echA17 (MUL_1899).
  Thiobenzamide => Thiobenzamide S-oxide. Thiobenzamide + Oxygen + NADPH + H+ <=> Thiobenzamide S-oxide + NADP+ + H2O (R07836, EC 1.14.13.-). Catalysed by monooxygenase: ethA (MUL_5026), MUL_4352.
  Thiobenzamide S-oxide => Thiobenzamide S,S-dioxide. Thiobenzamide S-oxide + NADPH + H+ + Oxygen <=> Thiobenzamide S,S-dioxide + NADP+ + H2O (R07837, EC 1.14.13.-). Catalysed by monooxygenase: ethA, MUL_4352.
  Benzamide => Benzoate. Benzamide + H2O <=> Benzoate + Ammonia (R05590, EC 3.5.1.4). Catalysed by amidase: amiB2 (MUL_4478), amiC (MUL_2069), amiA2 (MUL_3616), gatA_1 (MUL_0689), amiC_1 (MUL_2798), amiC_2 (MUL_0540).

Compounds on the reference map, across all species:
Catechol; Anthranilate; Phenol; 4-Hydroxybenzoate; Benzoate; 2,3-Dihydroxybenzoate; 3,4-Dihydroxybenzoate; Benzaldehyde; Aniline; p-Benzoquinone; Benzoyl-CoA; Hydroquinone; 4-Aminobenzoate; 3-Hydroxyanthranilate; 4-Hydroxybenzaldehyde; 4-Hydroxy-3-methoxy-benzaldehyde; 4-Nitrophenol; Crotonoyl-CoA; 1,2,3-Trihydroxybenzene; (S)-3-Hydroxybutanoyl-CoA; Gallate; o-Methoxyphenol; (R)-Mandelate; (S)-Mandelate; 2-Aminophenol; alpha-Oxo-benzeneacetic acid; Phloroglucinol; 2-Maleylacetate; 4-Nitrocatechol; Anthraniloyl-CoA; 4-Hydroxyaniline; Hydroxylaminobenzene; Phenolic phosphate; Benzene-1,2,4-triol; 4-Hydroxybenzoyl-CoA; (S)-4-Hydroxymandelate; 4-Nitrophenyl phosphate; 4-Hydroxyphenylglyoxylate; 2-Pyrone-4,6-dicarboxylate; 2-Aminomuconate semialdehyde; (1E)-4-Oxobut-1-ene-1,2,4-tricarboxylate; 4-Carboxy-2-hydroxymuconate semialdehyde; 2-Amino-5-oxocyclohex-1-enecarbonyl-CoA; 3-O-Methylgallate; Benzoyl phosphate; Vanillyl alcohol; 4-Aminobenzenesulfonate; Terephthalate; Parathion; Aminoparathion; Paraoxon; Diethylthiophosphoric acid; Diethylphosphoric acid; Vanillate; 4-Carboxy-4'-sulfoazobenzene; 4-Sulfocatechol; 3-Sulfomuconate; 4-Sulfolactone; Dihydrophloroglucinol; Nitrobenzene; Nitrosobenzene; 2-Hydroxy-1,4-benzoquinone; (R)-Mandelamide; 1,4-Cyclohexanedione; Benzonitrile; Benzamide; Syringic acid; 3-Nitrophenol; 3-Hydroxyaminophenol; Aminohydroquinone; Phenylboronic acid; o-Nitrobenzoate; o-Hydroxylaminobenzoate; Cyclopropanecarboxylate; Cyclopropanecarboxyl-CoA; 3-Hydroxy-5-oxohexanoate; 3-Hydroxy-5-oxohexanoyl-CoA; Thiobenzamide; Thiobenzamide S-oxide; Thiobenzamide S,S-dioxide; 5-Carboxyvanillic acid; 4-Carboxy-2-hydroxy-6-methoxy-6-oxohexa-2,4-dienoate; 5,5'-Dehydrodivanillate; 2,2',3-Trihydroxy-3'-methoxy-5,5'-dicarboxybiphenyl; 4-[2-(5-Carboxy-2-hydroxy-3-methoxyphenyl)-2-oxoethylidene]-2-hydroxy-2-pentenedioate; 4-Aminocatechol

Related pathways:
  Chlorocyclohexane and chlorobenzene degradation; Benzoate degradation; Tryptophan metabolism
